KDO(2)-lipid A biosynthesis in Psychrobacter immobilis

Class: Glycolipid biosynthesis. Proteins placed by automatic annotation (unreviewed entries).

Other members. Genes: acpP (C8D84_10940, A0A2V2A1P9)
